KBase model GCF_000016605.1: Fatty acid synthesis
Organism: Metallosphaera sedula DSM 5348
3 reactions.
The model file names no subsystems; reactions are grouped by the subsystem or pathway that their identifiers have in BiGG, VMH, KEGG or MetaCyc, so a group may be only a fragment of its pathway.

- 8 H2O + 16 NADP + 7 CO2 + 7 ACP + Octadecanoyl-ACP -> 16 NADPH + 15 H+ + Acetoacetyl-ACP + 7 Malonyl-acyl-carrierprotein- in the cytosol. Fatty acid biosynthesis (n-C18:0), no gene assigned.
- 13 NADPH + Acetyl-CoA + 19 H+ + 7 Malonyl-CoA -> 6 H2O + 13 NADP + 8 CoA + 7 CO2 + hexadecenoate in the cytosol. b-ketoacyl synthetase (n-C16:1), no gene assigned.
- 15 NADPH + Acetyl-CoA + 22 H+ + 8 Malonyl-CoA -> 7 H2O + 15 NADP + 9 CoA + 8 CO2 + octadecenoate in the cytosol. b-ketoacyl synthetase (n-C18:1), no gene assigned.